A KEGG organism pathway
Organism: Carassius gibelio (silver crucian carp) (Eukaryotes > Animals > Fishes > Cypriniformes) (part 1 of 2)
Projected from a reference pathway through KEGG orthologs, so not all of it need apply to this organism.

Interactions and regulation (reference wiring, genes placed by orthology)
* Key: -> activation, -| inhibition, => induced expression, =| repressed expression, --- binding, -+- dissociation, ..> indirect effect, -/- lost interaction, ... state change.
* 3',5'-Cyclic AMP -> 127960013 [RAPGEF2]; prkacbb group (prkacbb, 127948750 [PKA], 127952862 [PKA], 127953664 [PKA], 127967775 [PKA], 128017857 [PKA], 128022625 [PKA], 128024411 [PKA])
* 127960013 [RAPGEF2] -> hrasa group (hrasa, kras, mrasb, 127961820 [HRAS], 128013758 [HRAS], 128016609 [HRAS], 127952884 [KRAS], 127963616 [NRAS], 128018924 [NRAS], 127950188 [RRAS2], 127953823 [RRAS2], 127961493 [RRAS2], 128017033 [RRAS2])
* hrasa group -> 127976136 [BRAF]; raf1b; araf
* hrasa group is linked to map3k1/128021431 [MAP3K1] (relation type not given)
* araf -> map2k1/127934302 [MAP2K1]; 127942667 [MAP2K2]/127986868 [MAP2K2] (phosphorylation)
* 127942667 [MAP2K2]/127986868 [MAP2K2] phosphorylates 127948455 [ERK] group (127948455 [ERK], 127952654 [ERK], 127957801 [ERK], 128013953 [ERK])
* 127948455 [ERK] group --- 128026345 [LAMTOR3]
* 127948455 [ERK] group phosphorylates maptb/mapta/127969435 [MAPT], pla2g4f.2 group (pla2g4f.2, 127938002 [PLA2G4], 127951049 [PLA2G4], 127958220 [PLA2G4], 127958222 [PLA2G4], 127958226 [PLA2G4], 127975981 [PLA2G4], 128014908 [PLA2G4], 128014909 [PLA2G4], 128014910 [PLA2G4], 128014911 [PLA2G4], 128015010 [PLA2G4], 128015011 [PLA2G4], 128015012 [PLA2G4], 128015013 [PLA2G4], 128027394 [PLA2G4], 128031646 [PLA2G4]), mknk2b, rps6ka1/128013039 [RPS6KA], 127963596 [ELK1]/128018947 [ELK1], 127968112 [ELK4]/128022093 [ELK4] and the complex of myca group (myca, mycb, 127945911 [MYC], 127951108 [MYC]) + max/127938484 [MAX]
* 128026345 [LAMTOR3] --- map2k1/127934302 [MAP2K1]; 127942667 [MAP2K2]/127986868 [MAP2K2]
* map2k1/127934302 [MAP2K1] phosphorylates 127948455 [ERK] group
* rps6ka1/128013039 [RPS6KA] phosphorylates atf4b group (atf4b, 127946235 [ATF4], 127959420 [ATF4], 128015302 [ATF4])
* mknk2b phosphorylates atf4b group
* raf1b phosphorylates map2k1/127934302 [MAP2K1] and 127942667 [MAP2K2]/127986868 [MAP2K2]
* 127976136 [BRAF] phosphorylates map2k1/127934302 [MAP2K1] and 127942667 [MAP2K2]/127986868 [MAP2K2]
* map3k1/128021431 [MAP3K1] phosphorylates ikbkb group (ikbkb, 127970460 [IKBKA], 128026207 [IKBKA], 128019162 [IKBKB], 127945040 [IKBKG], 128012000 [IKBKG]), map2k4a/map2k4b/127953277 [MAP2K4], map2k1/127934302 [MAP2K1] and 127942667 [MAP2K2]/127986868 [MAP2K2]
* ikbkb group ..> nfkb1 group (nfkb1, 128027608 [NFKB1], 127969768 [NFKB2], 128026263 [NFKB2], 127962241 [RELA], 128017485 [RELA], 127972659 [RELB], 128029326 [RELB])
* map2k4a/map2k4b/127953277 [MAP2K4] --- 128029203 [CRK]; flna/127945041 [FLNA]; arrb2b
* map2k4a/map2k4b/127953277 [MAP2K4] phosphorylates mapk10 group (mapk10, mapk8a, mapk8b, 127941650 [JNK], 127969169 [JNK], 127985904 [JNK], 127986165 [JNK], 128026122 [JNK])
* mapk10 group --- 128029203 [CRK]
* mapk10 group phosphorylates june group (june, fosab, fosaa, 127938846 [JUN], 127966190 [JUN], 127984344 [JUN], 127938931 [FOS], 127938933 [FOS], 127975815 [FOS], si:ch211-153j24.3), jund, 127963596 [ELK1]/128018947 [ELK1] and tp53 group (tp53, 127972656 [TP53], 128011372 [TP53], 128017696 [TP53])
* mapk10 group -| nfatc1/127935555 [NFATC1]; nfatc3b group (nfatc3b, nfatc3a, 128014345 [NFATC3], 128016880 [NFATC3]) (phosphorylation)
* prkacbb group phosphorylates 127967988 [RAP1A]/127956746 [RAP1B]/127974411 [RAP1B]
* 127967988 [RAP1A]/127956746 [RAP1B]/127974411 [RAP1B] -> 127976136 [BRAF]
* Diacylglycerol -> prkcab group (prkcab, prkcaa, prkcba, prkcg, 127944331 [PRKCA], 128015459 [PRKCA], 127950904 [PRKCB], 127952901 [PRKCB], 127985525 [PRKCB], 128029992 [PRKCG]); prkacbb group
* prkcab group phosphorylates hrasa group and raf1b
* cacna1aa group (cacna1aa, cacna1ab, cacna1ba, cacna1c, cacna1eb, cacna1fb, cacna1fa, cacna1g, cacna1ha, cacna1ia, cacna1sb, cacna1sa, cacna2d1a, cacna2d2b, cacna2d3a, cacna2d3, cacna2d4b, cacna2d4a, cacnb2a, cacnb4b, cacnb4a, cacng1a, cacng2a, cacng3b, cacng4a, cacng5b, cacng5a, cacng6a, cacng6b, cacng7b, cacng8b, 127950577 [CACNA1A], 127968201 [CACNA1A], 127941611 [CACNA1B], 127985726 [CACNA1B], 128008966 [CACNA1B], 127973732 [CACNA1C], 127963129 [CACNA1D], 127968377 [CACNA1D], 128022121 [CACNA1D], 127962971 [CACNA1E], 128018859 [CACNA1E], 128024041 [CACNA1E], 128018705 [CACNA1F], 128025328 [CACNA1G], 127951846 [CACNA1H], 127948901 [CACNA1I], 127959408 [CACNA1I], 128015289 [CACNA1I], 128018620 [CACNA1S], 127934749 [CACNA2D1], 127956800 [CACNA2D1], 127977265 [CACNA2D1], 127959340 [CACNA2D2], 128015996 [CACNA2D2], 128022123 [CACNA2D3], 127947776 [CACNB1], 127953709 [CACNB1], 128016436 [CACNB2], 127944565 [CACNB3], 127944786 [CACNB3], 128011118 [CACNB3], 128011305 [CACNB3], 127964447 [CACNB4], 128015412 [CACNB4], 127940822 [CACNG1], 127951872 [CACNG1], 128015466 [CACNG1], 127948971 [CACNG2], 127959422 [CACNG2], 128015303 [CACNG2], 127949345 [CACNG3], 127952906 [CACNG3], 127985664 [CACNG3], 127940731 [CACNG4], 127951825 [CACNG4], 127944433 [CACNG5], 128015460 [CACNG5], 127978774 [CACNG6], 128030773 [CACNG6], 127935046 [CACNG7], 127978718 [CACNG7], 128030171 [CACNG7], 127935042 [CACNG8], 127978724 [CACNG8], 128030775 [CACNG8]) is linked to rasgrf2a and 128016430 [RASGRP2] via Calcium cation
* 128016430 [RASGRP2] -> hrasa group
* rasgrf2a -> hrasa group
* egf group (egf, tgfa, fgf1a, fgf1b, fgf2, fgf7, fgf8b, fgf5, fgf3, fgf4, fgf17, fgf16, fgf20b, fgf6a, fgf9, fgf8a, fgf19, bdnf, ntf3, igf2b, igf2a, pdgfbb, pdgfab, pdgfc, vegfaa, vegfab, vegfc, hgfb, efna5a, efna2a, efna1b, gdnfb, gdnfa, 128015799 [TGFA], 127971710 [FGF2], 127941466 [FGF], 127942602 [FGF], 127946652 [FGF], 127949319 [FGF], 127949320 [FGF], 127956284 [FGF], 127957897 [FGF], 127965841 [FGF], 127969068 [FGF], 127969905 [FGF], 127970889 [FGF], 127970901 [FGF], 127977898 [FGF], 127978177 [FGF], 127986685 [FGF], 127988581 [FGF], 128003134 [FGF], 128014653 [FGF], 128015891 [FGF], 128016537 [FGF], 128016538 [FGF], 128018312 [FGF], 128021279 [FGF], 128026896 [FGF], 128026985 [FGF], 128027034 [FGF], 128027116 [FGF], 127949088 [FGF21], 127953680 [FGF21], 127956182 [FGF23], 127978161 [FGF23], 128014240 [FGF23], 127944557 [NGFB], 127959148 [NGFB], 128011542 [NGFB], 128015921 [NGFB], 127953825 [INS], 127956905 [IGF1], 128014447 [IGF2], 128016618 [IGF2], 127942589 [PDGFA], 127946206 [PDGFA], 127952842 [PDGFA], 127988409 [PDGFA], 127943411 [PDGFB], 127988249 [PDGFB], 127972778 [PDGFC_D], 128027171 [PDGFC_D], 128029078 [PDGFC_D], 127968450 [CSF1], 127956441 [VEGFA], 128030899 [VEGFA], 127968280 [VEGFC_D], 128016600 [VEGFC_D], 128022780 [VEGFC_D], 127933779 [HGF], 127956216 [HGF], 127974348 [HGF], 127974416 [HGF], 127935328 [EFNA], 127935329 [EFNA], 127964101 [EFNA], 127967765 [EFNA], 127975202 [EFNA], si:dkey-246i14.3, 127978780 [EFNA], 127979401 [EFNA], 128019095 [EFNA], 128022493 [EFNA], 128029087 [EFNA], 128030019 [EFNA], 128030101 [EFNA], 128030160 [EFNA], 128030209 [EFNA], 127967795 [GDNF], 128020882 [GDNF], 127959326 [ARTN], 128015248 [ARTN], 127942469 [PSPN]) -> erbb2 group (erbb2, erbb4a, erbb4b, fgfr1a, fgfr1b, fgfr4, nradd, ntrk1, ntrk2b, igf1ra, pdgfra, kita, kdrl, flt1, flt4, kdr, tek, epha2a, ret, 127946419 [EGFR], 127951006 [EGFR], 128013286 [EGFR], 128022357 [EGFR], 127969164 [ERBB2], 127944901 [ERBB3], 127960016 [ERBB3], 128011983 [ERBB3], 128015360 [ERBB3], 127948436 [ERBB4], 127990397 [ERBB4], 127990556 [ERBB4], 128020036 [ERBB4], 127966872 [FGFR1], 128018226 [FGFR1], 127970340 [FGFR2], 128025896 [FGFR2], 128026358 [FGFR3], 127941418 [FGFR4], 127951843 [NGFR], 128031192 [NTRK1], 127958034 [NTRK2], 127963718 [NTRK2], 128018220 [NTRK2], 127951307 [INSR], 128031694 [INSR], 127934765 [IGF1R], 127961315 [IGF1R], 128017328 [IGF1R], 127938096 [PDGFRA], 127971200 [PDGFRB], 128027781 [PDGFRB], 127971201 [CSF1R], 127963116 [KIT], 127946442 [FLT1], 128027223 [FLT1], 128026919 [FLT4], 127938590 [KDR], 127938716 [KDR], 127947065 [MET], 128014220 [MET], 128015867 [EPHA2], 128026196 [RET])
* 128020982 [NF1] -| hrasa group
* 127957782 [RASA1] -| hrasa group
* ptpn5 group (ptpn5, 127956668 [PTPRR], 127972153 [PTPRR], 128016789 [PTPN5], 127957147 [DUSP3], 127968741 [DUSP3], 128025325 [DUSP3]) -| 127948455 [ERK] group (dephosphorylation)
* dusp1 group (dusp1, dusp2, dusp7, dusp4, dusp5, dusp6, 128026918 [DUSP1], 127942337 [DUSP2S], 127943404 [DUSP2S], 127946972 [DUSP2S], 127956460 [DUSP2S], 127979546 [DUSP2S], 128014211 [DUSP2S], 128018416 [DUSP2S], 128022700 [DUSP2S], 128014281 [DUSP6], 127938942 [DUSP10], 127984049 [DUSP10]) -| 127948455 [ERK] group (dephosphorylation)
* hspa1b group (hspa1b, hspa8, hsc70, 127947330 [HSPA1_6_8], 127948379 [HSPA1_6_8], 127948387 [HSPA1_6_8], 127952357 [HSPA1_6_8], 127952381 [HSPA1_6_8], 127952382 [HSPA1_6_8], 128018651 [HSPA1_6_8], 128021116 [HSPA1_6_8]) -| mapk10 group
* ppp3ccb group (ppp3ccb, ppp3cca, ppp3r1b, 127942345 [PPP3C], 127958016 [PPP3C], 127971720 [PPP3C], 127986572 [PPP3C], 128021303 [PPP3C], 128027657 [PPP3C], 127970140 [PPP3R], 128020785 [PPP3R], 128026564 [PPP3R]) dephosphorylates nfatc1/127935555 [NFATC1] and nfatc3b group
* the complex of 127943060 [SRF] group (127943060 [SRF], 127970567 [SRF], 127988316 [SRF], 128025805 [SRF], 128028895 [SRF], 128028896 [SRF]) + 127968112 [ELK4]/128022093 [ELK4] + 127963596 [ELK1]/128018947 [ELK1] => fosab group (fosab, fosaa, 127938931 [FOS], 127938933 [FOS], 127975815 [FOS], si:ch211-153j24.3)
* 127943060 [SRF] group --- 127963596 [ELK1]/128018947 [ELK1]; 127968112 [ELK4]/128022093 [ELK4]
* cdc42l group (cdc42l, cdc42l2, 127944461 [RAC1], 127953107 [RAC1], 127969250 [RAC1], 128015526 [RAC1], 128024968 [RAC1], 127968242 [CDC42], 128022081 [CDC42], 128030583 [CDC42], 127951139 [RAC3], 127968722 [RAC3]) -> map3k1/128021431 [MAP3K1]; pak1/127977912 [PAK1]
* pak1/127977912 [PAK1] phosphorylates map3k22/128016158 [MAP3K2]
* 127971728 [MAP4K4] phosphorylates map3k1/128021431 [MAP3K1]
* 128026245 [MLK4] phosphorylates map2k7/128018826 [MAP2K7]
* map2k7/128018826 [MAP2K7] phosphorylates mapk10 group
* 127969125 [MAP3K8]/128025254 [MAP3K8] phosphorylates ikbkb group, map2k1/127934302 [MAP2K1] and 127942667 [MAP2K2]/127986868 [MAP2K2]
* ppm1aa group (ppm1aa, ppm1nb, 127938632 [PPM1A], 127941361 [PPM1A], 127972829 [PPM1A], 127984322 [PPM1A], 128026110 [PPM1A], 128028772 [PPM1A]) -| map2k6; map2k7/128018826 [MAP2K7]; map2k4a/map2k4b/127953277 [MAP2K4] (dephosphorylation)
* map2k6 phosphorylates mapk14b group (mapk14b, mapk12b, mapk11, mapk12a, 127934697 [P38], 127939204 [P38], 127944337 [P38], 127956834 [P38], 127963306 [P38], 127963308 [P38], 127963612 [P38], 127963713 [P38], 128011117 [P38], 128018668 [P38], 128018929 [P38], 128022597 [P38])
* mapk14b group phosphorylates atf2/128019591 [ATF2], 127963596 [ELK1]/128018947 [ELK1], tp53 group, 127968112 [ELK4]/128022093 [ELK4], 127959764 [DDIT3]/128016068 [DDIT3], max/127938484 [MAX], mef2cb group (mef2cb, 127966045 [MEF2C], 127999208 [MEF2C], 128020748 [MEF2C]), 127990153 [MAPKAPK5], 127967843 [MAPKAPK2], rps6ka5/rps6ka4/127933346 [RPS6KA5] and 127970606 [CDC25B]/128026373 [CDC25B]
* rps6ka5/rps6ka4/127933346 [RPS6KA5] phosphorylates atf4b group
* 127967843 [MAPKAPK2] phosphorylates hspb1/128014874 [HSPB1] and atf4b group
* 127990153 [MAPKAPK5] phosphorylates hspb1/128014874 [HSPB1]
* dusp2 group (dusp2, dusp7, dusp4, dusp5, 127942337 [DUSP2S], 127943404 [DUSP2S], 127946972 [DUSP2S], 127956460 [DUSP2S], 127979546 [DUSP2S], 128014211 [DUSP2S], 128018416 [DUSP2S], 128022700 [DUSP2S], 127938942 [DUSP10], 127984049 [DUSP10]) -| mapk10 group; mapk14b group (dephosphorylation)
* mecom/128028962 [MECOM] -| mapk10 group
* 127966795 [IL1B]/128020778 [IL1B] -> 127965582 [IL1R1]
* 127965582 [IL1R1] -> 127946607 [MYD88]/128013035 [MYD88]
* 127946607 [MYD88]/128013035 [MYD88] -> irak4/127963831 [IRAK1]/128018965 [IRAK1]
* irak4/127963831 [IRAK1]/128018965 [IRAK1] -> traf6/128016621 [TRAF6] (indirect effect)
* traf6/128016621 [TRAF6] --- tab1/127959411 [MAP3K7IP1]
* tab1/127959411 [MAP3K7IP1] -> map3k7/127938462 [MAP3K7]
* map3k7/127938462 [MAP3K7] phosphorylates ikbkb group, map2k6 and nlk2
* 127938706 [TNFSF6] -> fas/127933391 [TNFRSF6]
* tgfb1b group (tgfb1b, tgfb5, 127942123 [TGFB1], 127973105 [TGFB1], 128028714 [TGFB1], 127974945 [TGFB2], 128026998 [TGFB2], 128030893 [TGFB2], 127975812 [TGFB3], 128031399 [TGFB3]) -> 128030465 [TGFBR2]
* tradd/128017007 [TRADD] -> traf2a group (traf2a, traf2b, 127957102 [TRAF2], 127957622 [TRAF2], 127958691 [TRAF2], 127958692 [TRAF2], 128009188 [TRAF2], 128014856 [TRAF2])
* tradd/128017007 [TRADD] -> casp3a group (casp3a, 127949347 [CASP3], 127970959 [CASP3], 128027693 [CASP3]) (indirect effect)
* casp3a group -> pak1/127977912 [PAK1]; map3k1/128021431 [MAP3K1]
* traf2a group -> 127986053 [MAP4K2]; 127938309 [MAP3K5] group (127938309 [MAP3K5], si:ch211-1i11.3, 127984350 [MAP3K5], 128030501 [MAP3K5]); map3k1/128021431 [MAP3K1]; tab1/127959411 [MAP3K7IP1]
* 127938309 [MAP3K5] group phosphorylates map2k6
* 128011163 [MAP3K13] phosphorylates map2k7/128018826 [MAP2K7]
* 128015346 [ZAK] phosphorylates map2k7/128018826 [MAP2K7]
* akt2l group (akt2l, akt1, akt2, 127933301 [AKT], 127934477 [AKT], 127941373 [AKT], 127949632 [AKT], 127969870 [AKT], 127983655 [AKT], 128020093 [AKT], 128026318 [AKT]) -| 127938309 [MAP3K5] group; map2k4a/map2k4b/127953277 [MAP2K4] (phosphorylation)
* ptpn5 group -| mapk10 group; mapk14b group (dephosphorylation)
* gadd45aa group (gadd45aa, 127941463 [GADD45], 127951292 [GADD45], 127959768 [GADD45], 127962959 [GADD45], 127967754 [GADD45], 127986689 [GADD45], 128015515 [GADD45], 128018513 [GADD45], 128022541 [GADD45], 128026543 [GADD45], 128031482 [GADD45]) -> 128026046 [MAP3K4]
* 128026046 [MAP3K4] -> map2k6 (phosphorylation)
* tab2 --- traf6/128016621 [TRAF6]
* tab2 -> map3k7/127938462 [MAP3K7]
* taok2a group (taok2a, taok3a, 127957972 [TAO], 128029177 [TAO]) -> map2k6 (phosphorylation)
* ppm1bb group (ppm1bb, ppm1ba, 127969047 [PPM1B], 127970046 [PPM1B]) -| map3k7/127938462 [MAP3K7] (dephosphorylation)
* 127973101 [PPP5C]/128028704 [PPP5C] -| 127938309 [MAP3K5] group (dephosphorylation)
* map2k5 phosphorylates 127969357 [MAPK7]
* 127969357 [MAPK7] phosphorylates 127945131 [NR4A1]/128011846 [NR4A1]

Genes
* 127949347: caspase-3-like [K02187; EC 3.4.22.56]
* casp3a (127966708): caspase-3a [K02187; EC 3.4.22.56]
* 127970959: caspase-7-like [K02187; EC 3.4.22.56]
* 128027693: caspase-3-like [K02187; EC 3.4.22.56]
* nfkb1 (127970906): nuclear factor NF-kappa-B p105 subunit isoform X1 [K02580]
* 128027608: nuclear factor NF-kappa-B p105 subunit-like isoform X1 [K02580]
* 127944557: neurotrophin-7-like [K02582]
* 127959148: nerve growth factor isoform X1 [K02582]
* 128011542: neurotrophin-7 [K02582]
* 128015921: nerve growth factor-like isoform X1 [K02582]
* 127951843: tumor necrosis factor receptor superfamily member 16-like [K02583]
* nradd (127974410): tumor necrosis factor receptor superfamily member 16 [K02583]
* 127944331: classical protein kinase C alpha type [K02677; EC 2.7.11.13]
* prkcab (127953362): classical protein kinase C alpha type [K02677; EC 2.7.11.13]
* prkcaa (127959456): classical protein kinase C alpha type [K02677; EC 2.7.11.13]
* 128015459: classical protein kinase C alpha type [K02677; EC 2.7.11.13]
* hrasa (127946728): HRas proto-oncogene, GTPase a [K02833]
* 127961820: GTPase HRas [K02833]
* 128013758: GTPase HRas-like [K02833]
* 128016609: GTPase HRas-like [K02833]
* 127935061: tumor necrosis factor-like [K03156]
* tnfa (127978790): tumor necrosis factor a (TNF superfamily, member 2) [K03156]
* tradd (127961877): tumor necrosis factor receptor type 1-associated DEATH domain protein [K03171]
* 128017007: tumor necrosis factor receptor type 1-associated DEATH domain protein-like [K03171]
* 127957102: TNF receptor-associated factor 2-like [K03173; EC 2.3.2.27]
* 127957622: TNF receptor-associated factor 2-like [K03173; EC 2.3.2.27]
* traf2a (127957860): TNF receptor-associated factor 2 [K03173; EC 2.3.2.27]
* 127958691: TNF receptor-associated factor 2-like isoform X1 [K03173; EC 2.3.2.27]
* 127958692: TNF receptor-associated factor 2-like isoform X1 [K03173; EC 2.3.2.27]
* traf2b (127989236): TNF receptor-associated factor 2 isoform X1 [K03173; EC 2.3.2.27]
* 128009188: TNF receptor-associated factor 2-like [K03173; EC 2.3.2.27]
* 128014856: TNF receptor-associated factor 2-like [K03173; EC 2.3.2.27]
* traf6 (127961861): TNF receptor-associated factor 6 [K03175; EC 2.3.2.27]
* 128016621: TNF receptor-associated factor 6 isoform X1 [K03175; EC 2.3.2.27]
* ntrk1 (127974828): neurotrophic tyrosine kinase receptor type 1 [K03176; EC 2.7.10.1]
* 128031192: neurotrophic tyrosine kinase receptor type 1 [K03176; EC 2.7.10.1]
* 127947330: heat shock 70 kDa protein-like [K03283]
* 127948379: heat shock 70 kDa protein-like [K03283]
* 127948387: heat shock 70 kDa protein [K03283]
* 127952357: heat shock 70 kDa protein-like [K03283]
* 127952381: heat shock 70 kDa protein-like [K03283]
* 127952382: heat shock 70 kDa protein-like [K03283]
* hspa1b (127963744): LOW QUALITY PROTEIN: heat shock 70 kDa protein-like [K03283]
* hspa8 (127966680): heat shock cognate 71 kDa protein [K03283]
* hsc70 (127972703): heat shock cognate 71 kDa protein [K03283]
* 128018651: heat shock 70 kDa protein 1-like [K03283]
* 128021116: heat shock cognate 71 kDa protein-like [K03283]
* 127950577: voltage-dependent calcium channel P/Q type alpha-1A [K04344]
* cacna1aa (127952121): voltage-dependent calcium channel P/Q type alpha-1A [K04344]
* 127968201: voltage-dependent calcium channel P/Q type alpha-1A [K04344]
* cacna1ab (128022206): voltage-dependent calcium channel P/Q type alpha-1A [K04344]
* 127948750: cAMP-dependent protein kinase catalytic subunit alpha-like [K04345; EC 2.7.11.11]
* prkacbb (127951130): protein kinase, cAMP-dependent, catalytic, beta b [K04345; EC 2.7.11.11]
* 127952862: cAMP-dependent protein kinase catalytic subunit alpha isoform X1 [K04345; EC 2.7.11.11]
* 127953664: cAMP-dependent protein kinase catalytic subunit alpha-like isoform X1 [K04345; EC 2.7.11.11]
* 127967775: cAMP-dependent protein kinase catalytic subunit alpha-like [K04345; EC 2.7.11.11]
* 128017857: cAMP-dependent protein kinase catalytic subunit alpha-like [K04345; EC 2.7.11.11]
* 128022625: cAMP-dependent protein kinase catalytic subunit alpha-like [K04345; EC 2.7.11.11]
* 128024411: cAMP-dependent protein kinase catalytic subunit beta-like [K04345; EC 2.7.11.11]
* 127952148: guanine nucleotide-binding protein subunit alpha-12 [K04346]
* 127953545: guanine nucleotide-binding protein subunit alpha-12-like [K04346]
* gng12a (127951423): guanine nucleotide-binding protein G(I)/G(S)/G(O) subunit gamma-12a [K04347]
* 127959903: guanine nucleotide-binding protein G(I)/G(S)/G(O) subunit gamma-12-like [K04347]
* 128015516: guanine nucleotide-binding protein G(I)/G(S)/G(O) subunit gamma-12-like [K04347]
* 128026530: guanine nucleotide-binding protein G(I)/G(S)/G(O) subunit gamma-12-like [K04347]
* 127942345: protein phosphatase 3 catalytic subunit alpha-like isoform X1 [K04348; EC 3.1.3.16]
* 127958016: protein phosphatase 3 catalytic subunit alpha-like isoform X1 [K04348; EC 3.1.3.16]
* ppp3ccb (127966230): protein phosphatase 3, catalytic subunit, gamma isozyme, b isoform X1 [K04348; EC 3.1.3.16]
* 127971720: protein phosphatase 3 catalytic subunit alpha isoform X1 [K04348; EC 3.1.3.16]
* 127986572: protein phosphatase 3 catalytic subunit alpha-like isoform X1 [K04348; EC 3.1.3.16]
* ppp3cca (128009643): protein phosphatase 3, catalytic subunit, gamma isozyme, a isoform X1 [K04348; EC 3.1.3.16]
* 128021303: serine/threonine-protein phosphatase 2B catalytic subunit gamma isoform-like isoform X1 [K04348; EC 3.1.3.16]
* 128027657: protein phosphatase 3 catalytic subunit alpha-like isoform X1 [K04348; EC 3.1.3.16]
* 127957782: ras GTPase-activating protein 1-like isoform X1 [K04352]
* 127967988: ras-related protein Rap-1A-like [K04353]
* bdnf (127961336): brain-derived neurotrophic factor isoform X1 [K04355]
* ntf3 (127956208): neurotrophin-3 [K04356]
* egf (127971069): epidermal growth factor [K04357]
* fgf7 (127934347): fibroblast growth factor 7 [K04358]
* 127941466: fibroblast growth factor 10-like [K04358]
* 127942602: fibroblast growth factor 22-like [K04358]
* 127946652: fibroblast growth factor 4B-like [K04358]
* fgf8b (127949315): fibroblast growth factor 8b [K04358]
* 127949319: fibroblast growth factor 20-like [K04358]
* 127949320: fibroblast growth factor 20-like [K04358]
* 127956284: fibroblast growth factor 6-like [K04358]
* fgf5 (127957042): fibroblast growth factor 5 [K04358]
* 127957897: fibroblast growth factor 10-like [K04358]
* fgf3 (127961052): fibroblast growth factor 3 [K04358]
* fgf4 (127961054): fibroblast growth factor 4 [K04358]
* fgf17 (127963033): fibroblast growth factor 17 isoform X1 [K04358]
* 127965841: fibroblast growth factor 18-like [K04358]
* 127969068: fibroblast growth factor 20-like [K04358]
* 127969905: fibroblast growth factor 8 isoform X1 [K04358]
* 127970889: fibroblast growth factor 18-like isoform X1 [K04358]
* 127970901: fibroblast growth factor 18-like isoform X1 [K04358]
* fgf16 (127970997): fibroblast growth factor 16 [K04358]
* fgf20b (127971832): fibroblast growth factor 20b [K04358]
* 127977898: fibroblast growth factor 7-like [K04358]
* 127978177: fibroblast growth factor 6-like [K04358]
* 127986685: fibroblast growth factor 10-like [K04358]
* 127988581: fibroblast growth factor 22-like [K04358]
* 128003134: fibroblast growth factor 5-like [K04358]
* fgf6a (128014241): fibroblast growth factor 6a [K04358]
* 128014653: fibroblast growth factor 10-like [K04358]
* 128015891: fibroblast growth factor 8b-like [K04358]
* 128016537: fibroblast growth factor 3-like [K04358]
* 128016538: fibroblast growth factor 4B-like [K04358]
* 128018312: fibroblast growth factor 17-like isoform X1 [K04358]
* fgf9 (128019496): fibroblast growth factor 4A isoform X1 [K04358]
* 128021279: fibroblast growth factor 18-like [K04358]
* fgf8a (128026637): fibroblast growth factor 8 isoform X1 [K04358]
* 128026896: fibroblast growth factor 16-like [K04358]
* 128026985: fibroblast growth factor 18-like [K04358]
* 128027034: fibroblast growth factor 18-like [K04358]
* 128027116: fibroblast growth factor 20-like [K04358]
* 127942589: platelet-derived growth factor subunit A-like isoform X1 [K04359]
* 127946206: uncharacterized protein LOC127946206 isoform X1 [K04359]
* 127952842: platelet-derived growth factor subunit A-like isoform X1 [K04359]
* pdgfbb (127953549): uncharacterized protein LOC127953549 [K04359]
* pdgfab (127953918): platelet-derived growth factor alpha polypeptide b isoform X1 [K04359]
* 127988409: platelet-derived growth factor subunit A-like isoform X1 [K04359]
* 127958034: neurotrophic tyrosine kinase receptor type 2 [K04360; EC 2.7.10.1]
* 127963718: neurotrophic tyrosine kinase receptor type 2 [K04360; EC 2.7.10.1]
* ntrk2b (127993795): neurotrophic tyrosine kinase receptor type 2 [K04360; EC 2.7.10.1]
* 128018220: neurotrophic tyrosine kinase receptor type 2 [K04360; EC 2.7.10.1]
* 127946419: epidermal growth factor receptor-like [K04361; EC 2.7.10.1]
* 127951006: epidermal growth factor receptor-like isoform X1 [K04361; EC 2.7.10.1]
* 128013286: melanoma receptor tyrosine-protein kinase-like [K04361; EC 2.7.10.1]
* 128022357: epidermal growth factor receptor-like isoform X1 [K04361; EC 2.7.10.1]
* fgfr1a (127963643): fibroblast growth factor receptor 1-A isoform X1 [K04362; EC 2.7.10.1]
* 127966872: fibroblast growth factor receptor 1-A-like isoform X1 [K04362; EC 2.7.10.1]
* 128018226: fibroblast growth factor receptor 1-A isoform X1 [K04362; EC 2.7.10.1]
* fgfr1b (128020722): fibroblast growth factor receptor 1b isoform X1 [K04362; EC 2.7.10.1]
* 127938096: platelet-derived growth factor receptor alpha [K04363; EC 2.7.10.1]
* pdgfra (127984263): platelet-derived growth factor receptor alpha [K04363; EC 2.7.10.1]
* 127976136: serine/threonine-protein kinase B-raf-like isoform X1 [K04365; EC 2.7.11.1]
* raf1b (128022684): RAF proto-oncogene serine/threonine-protein kinase isoform X1 [K04366; EC 2.7.11.1]
* 127934302: mitogen-activated protein kinase kinase 1 [K04368; EC 2.7.12.2]
* map2k1 (127977545): mitogen-activated protein kinase kinase 1 [K04368; EC 2.7.12.2]
* 127942667: mitogen-activated protein kinase kinase 2 [K04369; EC 2.7.12.2]
* 127986868: mitogen-activated protein kinase kinase 2 [K04369; EC 2.7.12.2]
* 128026345: ragulator complex protein LAMTOR3 [K04370]
* 127948455: mitogen-activated protein kinase 1-like [K04371; EC 2.7.11.24]
* 127952654: mitogen-activated protein kinase 1-like [K04371; EC 2.7.11.24]
* 127957801: mitogen-activated protein kinase 1-like [K04371; EC 2.7.11.24]
* 128013953: mitogen-activated protein kinase 1 [K04371; EC 2.7.11.24]
* mknk2b (127963916): MAP kinase-interacting serine/threonine-protein kinase 2b [K04372; EC 2.7.11.1]
* rps6ka1 (127976135): ribosomal protein S6 kinase alpha-1 isoform X1 [K04373; EC 2.7.11.1]
* 128013039: ribosomal protein S6 kinase alpha-3 isoform X1 [K04373; EC 2.7.11.1]
* 127946235: cyclic AMP-dependent transcription factor ATF-4-like [K04374]
* atf4b (127953568): activating transcription factor 4b [K04374]
* 127959420: cyclic AMP-dependent transcription factor ATF-4-like isoform X1 [K04374]
* 128015302: cyclic AMP-dependent transcription factor ATF-4-like isoform X1 [K04374]
* 127963596: ETS domain-containing protein Elk-1-like [K04375]
* 128018947: ETS domain-containing protein Elk-1-like [K04375]
* 127968112: ETS domain-containing protein Elk-4-like [K04376]
* 128022093: ETS domain-containing protein Elk-4-like isoform X1 [K04376]
* 127945911: transcriptional regulator Myc-1-like [K04377]
* 127951108: transcriptional regulator Myc-B [K04377]
* myca (128013593): transcriptional regulator Myc-A [K04377]
* mycb (128030400): transcriptional regulator Myc-B [K04377]
* 127943060: serum response factor-like isoform X1 [K04378]
* 127970567: serum response factor-like isoform X1 [K04378]
* 127988316: serum response factor-like isoform X1 [K04378]
* 128025805: serum response factor-like isoform X1 [K04378]
* 128028895: serum response factor-like isoform X1 [K04378]
* 128028896: serum response factor-like isoform X1 [K04378]
* 127938931: protein c-Fos-like [K04379]
* 127938933: protein c-Fos-like [K04379]
* 127975815: protein c-Fos-like [K04379]
* fosab (127984154): v-fos FBJ murine osteosarcoma viral oncogene homolog Ab [K04379]
* si:ch211-153j24.3 (127984156): protein c-Fos [K04379]
* fosaa (128031400): protein c-Fos [K04379]
* maptb (127946826): microtubule-associated protein tau isoform X1 [K04380]
* 127969435: microtubule-associated protein tau-like isoform X1 [K04380]
* mapta (128025038): microtubule-associated protein tau isoform X1 [K04380]
* 127965582: interleukin-1 receptor type 1-like [K04386]
* 128030465: TGF-beta receptor type-2-like [K04388; EC 2.7.11.30]
* 127938706: tumor necrosis factor ligand superfamily member 6-like [K04389]
* 127933391: tumor necrosis factor receptor superfamily member 6-like [K04390]
* fas (127976223): tumor necrosis factor receptor superfamily member 6 isoform X1 [K04390]
* 127944461: ras-related C3 botulinum toxin substrate 1-like [K04392]
* 127953107: ras-related C3 botulinum toxin substrate 1 [K04392]
* 127969250: ras-related C3 botulinum toxin substrate 1-like [K04392]
* 128015526: ras-related C3 botulinum toxin substrate 1-like [K04392]
* 128024968: ras-related C3 botulinum toxin substrate 1-like [K04392]
* 127968242: cell division control protein 42 homolog isoform X1 [K04393]
* cdc42l (127974577): cell division cycle 42, like [K04393]
* cdc42l2 (128011367): cell division cycle 42 like 2 isoform X1 [K04393]
* 128022081: cell division control protein 42 homolog isoform X1 [K04393]
* 128030583: cell division control protein 42 homolog [K04393]
* 127941463: growth arrest and DNA damage-inducible protein GADD45 gamma-like [K04402]
* gadd45aa (127950341): growth arrest and DNA-damage-inducible, alpha, a [K04402]
* 127951292: growth arrest and DNA damage-inducible protein GADD45 beta-like [K04402]
* 127959768: growth arrest and DNA damage-inducible protein GADD45 alpha-like [K04402]
* 127962959: growth arrest and DNA damage-inducible protein GADD45 gamma-like [K04402]
* 127967754: growth arrest and DNA damage-inducible protein GADD45 beta-like [K04402]
* 127986689: growth arrest and DNA damage-inducible protein GADD45 gamma-like [K04402]
* 128015515: growth arrest and DNA damage-inducible protein GADD45 alpha-like [K04402]
* 128018513: growth arrest and DNA damage-inducible protein GADD45 gamma-like [K04402]
* 128022541: growth arrest and DNA damage-inducible protein GADD45 beta-like [K04402]
* 128026543: growth arrest and DNA damage-inducible protein GADD45 alpha-like [K04402]
* 128031482: growth arrest and DNA damage-inducible protein GADD45 beta-like [K04402]
* 127959411: TAK1-binding protein 1 [K04403]
* tab1 (128015300): TAK1-binding protein 1 [K04403]
* tab2 (127983822): TAK1-binding protein 2 [K04404]
* 127971728: traf2 and NCK-interacting protein kinase-like isoform X1 [K04407; EC 2.7.11.1]
* pak1 (127934559): serine\/threonine-protein kinase PAK 1 [K04409; EC 2.7.11.1]
* 127977912: serine\/threonine-protein kinase PAK 1-like [K04409; EC 2.7.11.1]
* 127986053: mitogen-activated protein kinase kinase kinase kinase 5-like isoform X1 [K04414; EC 2.7.11.1]
* 127969125: mitogen-activated protein kinase kinase kinase 8 [K04415; EC 2.7.11.25]
* 128025254: mitogen-activated protein kinase kinase kinase 8 [K04415; EC 2.7.11.25]
* map3k1 (127965952): mitogen-activated protein kinase kinase kinase 1 isoform X1 [K04416; EC 2.7.11.25]
* 128021431: mitogen-activated protein kinase kinase kinase 1-like isoform X1 [K04416; EC 2.7.11.25]

This pathway is MAPK signaling pathway - Carassius gibelio (silver crucian carp).
KEGG pathway cgib04010
Class: Environmental Information Processing > Signal transduction

The mitogen-activated protein kinase (MAPK) cascade is a highly conserved module that is involved in various cellular functions, including cell proliferation, differentiation and migration. Mammals express at least four distinctly regulated groups of MAPKs, extracellular signal-related kinases (ERK)-1/2, Jun amino-terminal kinases (JNK1/2/3), p38 proteins (p38alpha/beta/gamma/delta) and ERK5, that are activated by specific MAPKKs: MEK1/2 for ERK1/2, MKK3/6 for the p38, MKK4/7 (JNKK1/2) for the JNKs, and MEK5 for ERK5. Each MAPKK, however, can be activated by more than one MAPKKK, increasing the complexity and diversity of MAPK signalling. Presumably each MAPKKK confers responsiveness to distinct stimuli. For example, activation of ERK1/2 by growth factors depends on the MAPKKK c-Raf, but other MAPKKKs may activate ERK1/2 in response to pro-inflammatory stimuli.
